Regulon: BnaA07g24590D targets
Species: Brassica napus
Database: PlantRegMap
Method: promoter motif matches that lie in conserved elements or pass the FunTFBS conservation filter

Targets with a functional binding site (FunTFBS) (1860):
BnaA03g55320D, BnaA02g25950D, BnaA02g03070D, BnaA10g21950D, BnaA03g31990D, BnaA06g36860D, BnaC09g45090D, BnaC05g51190D, BnaA09g32540D, BnaC03g38350D, BnaC04g46230D, BnaA03g51910D, BnaA09g53680D, BnaC08g21360D, BnaCnng54030D, BnaC09g09790D, BnaC08g07710D, BnaC03g09070D, BnaCnng00390D, BnaA07g27710D, BnaC07g27860D, BnaA02g06780D, BnaC09g05680D, BnaA10g11100D, BnaA10g01940D,
BnaA03g34850D, BnaC05g10220D, BnaC03g18640D, BnaC02g01380D, BnaA06g19030D, BnaA02g34980D, BnaC01g23660D, BnaC08g03400D, BnaC09g07240D, BnaA05g05600D, BnaC08g38480D, BnaAnng02760D, BnaC05g47210D, BnaC05g34270D, BnaC09g34300D, BnaA06g32120D, BnaC02g17540D, BnaC08g24710D, BnaA06g24320D, BnaA06g07760D, BnaC07g24220D, BnaC05g32760D, BnaC01g01260D, BnaA06g16170D, BnaC01g19110D,
BnaC03g05200D, BnaA05g15740D, BnaC06g17770D, BnaA07g36900D, BnaA09g44990D, BnaC08g37830D, BnaA06g09720D, BnaA09g56510D, BnaC03g36730D, BNACNNG22220D, BnaC07g20430D, BnaC05g08710D, BnaC08g06380D, BnaC02g23260D, BnaA07g03680D, BnaC09g19540D, BnaC01g07050D, BNAC05G04270D, BnaC02g46190D, BnaA05g27600D, BnaA06g32750D, BnaC09g12810D, BnaCnng55240D, BnaA05g32350D, BnaCnng59960D,
BnaC07g24180D, BnaA09g29940D, BnaC08g06700D, BnaA10g21060D, BnaC04g05880D, BnaC07g48650D, BnaC06g25890D, BnaA05g30490D, BnaAnng16460D, BnaC05g50860D, BnaA06g40230D, BnaA04g21590D, BnaC07g31690D, BnaA04g22800D, BnaC03g02860D, BnaA03g14320D, BnaA05g10860D, BnaA03g20550D, BnaA03g18340D, BnaC04g51670D, BnaC07g49780D, BnaC08g49830D, BNAA03G45880D, BnaCnng34610D, BnaA09g02270D,
BnaCnng35400D, BnaCnng35870D, BnaUnng03040D, BnaC08g14570D, BnaA09g42670D, BNAA06G24050D, BnaCnng10890D, BnaC03g51250D, BnaC06g02480D, BnaA01g19680D, BnaA01g00030D, BnaA06g08720D, BnaC08g25410D, BnaC09g53610D, BnaC09g12970D, BnaC06g15530D, BnaA03g53740D, BnaC04g09260D, BnaA05g25340D, BnaC05g11210D, BnaC03g15030D, BnaA05g27610D, BnaC07g15820D, BnaA06g34440D, BnaA02g24970D,
BnaC02g05000D, BNAA09G18520D, BnaC03g12300D, BnaCnng59400D, BnaC07g32370D, BnaCnng25770D, BnaC01g39340D, BnaC01g17490D, BnaCnng64710D, BnaCnng35230D, BnaC02g08310D, BnaAnng31390D, BnaA03g50080D, BnaC09g33570D, BnaCnng12060D, BnaA08g09920D, BnaA09g45900D, BnaC01g22070D, BnaC05g05080D, BnaA10g27050D, BnaA02g16050D, BnaC08g28880D, BnaC01g01350D, BnaA06g14170D, BnaA06g11720D,
BnaCnng39660D, BnaUnng04290D, BnaA09g55720D, BnaA02g11280D, BnaA06g24990D, BnaA07g16460D, BnaA03g54540D, BnaA03g39760D, BnaA07g18470D, BNAC03G16100D, BnaA10g02330D, BnaA09g28240D, BnaA03g26580D, BnaA05g10060D, BnaC02g18500D, BnaC03g10750D, BnaC05g23380D, BnaA08g13900D, BnaCnng32700D, BnaA08g30790D, BnaA05g04840D, BnaCnng08000D, BnaC08g46920D, BnaA05g07120D, BnaC08g47070D,
BnaCnng58850D, BnaA10g22900D, BnaC05g22370D, BnaC08g45750D, BnaAnng21660D, BnaC03g10020D, BnaA09g29460D, BnaA03g32750D, BnaA05g08180D, BnaCnng13080D, BnaCnng12250D, BnaC04g14990D, BnaA03g40320D, BnaA10g16640D, BnaA03g23720D, BnaC07g10140D, BnaA01g26750D, BnaC02g45720D, BnaC05g02470D, BnaC03g65270D, BnaC03g67740D, BnaCnng53880D, BnaA03g14510D, BnaA01g29550D, BnaA09g17890D,
BnaA09g44040D, BnaC05g49390D, BnaC06g25500D, BnaA04g18800D, BnaA02g33540D, BnaA08g27510D, BnaAnng06290D, BnaC03g05660D, BnaA06g05070D, BnaA07g11840D, BnaC07g02340D, BnaC03g02360D, BnaA09g37290D, BnaC03g13860D, BnaCnng05940D, BnaC04g12380D, BnaA08g26500D, BnaC05g29760D, BnaA06g12630D, BnaA09g51790D, BnaA09g49180D, BnaC01g13490D, BnaC09g21730D, BnaC07g03480D, BnaA07g19990D,
BnaAnng08870D, BnaC03g01990D, BnaC05g08750D, BnaA03g58170D, BnaC07g28480D, BnaC04g30000D, BnaA05g26520D, BnaA06g27560D, BnaCnng03190D, BnaC06g09290D, BnaC02g02880D, BnaA10g16190D, BnaA06g01690D, BnaC03g52750D, BnaC02g47050D, BnaA06g03150D, BnaAnng00940D, BnaC07g41750D, BnaA02g11910D, BnaC07g47250D, BnaC04g07920D, BnaC07g19830D, BnaAnng09380D, BnaC08g26850D, BnaA04g13080D,
BnaC09g16760D, BnaC01g07360D, BnaA10g15300D, BnaC08g35140D, BnaA01g33030D, BnaC08g16700D, BnaA06g36840D, BnaC03g47770D, BnaAnng14940D, BNAA03G04060D, BnaC05g20960D, BnaCnng33680D, BnaA06g36000D, BnaC03g24600D, BnaC03g68490D, BnaA03g31180D, BnaA09g42220D, BnaC04g44920D, BnaCnng24810D, BnaC09g04390D, BnaC02g42730D, BnaC06g29790D, BnaA03g32710D, BnaC07g29850D, BnaC06g06640D,
BnaC04g17710D, BnaC05g51770D, BnaC07g00340D, BnaC01g18280D, BnaA02g04180D, BnaA06g25710D, BnaC02g08480D, BnaC05g39940D, BnaCnng77060D, BnaC09g49790D, BnaC08g17990D, BNAA01G05730D, BnaA07g16900D, BnaA01g25060D, BnaA04g12390D, BnaCnng02440D, BnaC09g39670D, BnaC01g11940D, BnaAnng12660D, BnaA05g16740D, BnaCnng61520D, BnaA01g04530D, BnaC04g00930D, BnaAnng22700D, BnaA02g10830D,
BnaCnng56800D, BnaA08g22590D, BnaA06g34170D, BnaC04g33290D, BnaC07g44660D, BnaA07g20040D, BnaCnng40770D, BnaC07g43660D, BnaA03g38930D, BnaA05g28830D, BnaA02g06330D, BnaC04g01280D, BnaC02g48070D, BnaC09g49820D, BnaA08g13300D, BnaCnng13070D, BnaC05g14750D, BnaC03g48450D, BnaA06g04150D, BnaCnng10660D, BnaA09g31700D, BnaC04g45880D, BnaA05g36370D, BnaA10g04150D, BnaAnng20290D,
BnaC02g48060D, BnaA06g10890D, BnaA02g21660D, BnaC08g44720D, BnaA04g28760D, BnaA02g12170D, BnaC03g66050D, BnaA09g50640D, BnaCnng03200D, BnaC02g15840D, BnaC03g04120D, BnaCnng32980D, BnaA09g56810D, BnaCnng65460D, BnaC05g23450D, BnaA09g08910D, BnaC07g23740D, BnaAnng08510D, BnaA09g10160D, BnaA03g40760D, BnaA09g19520D, BnaC08g12820D, BnaC03g00100D, BnaC01g26020D, BnaC02g27270D,
BnaC06g10300D, BnaA07g34500D, BnaA07g14570D, BnaAnng04670D, BnaA02g06340D, BnaCnng24800D, BnaC05g23460D, BnaC03g15050D, BnaAnng00820D, BnaA06g14240D, BnaA03g10650D, BnaC06g19470D, BnaC03g55680D, BnaA05g11900D, BNAC05G16910D, BnaA02g11410D, BnaC03g06840D, BnaC01g38400D, BnaC07g11440D, BnaC04g04200D, BnaA08g00920D, BnaAnng00230D, BnaA07g04230D, BnaC02g23540D, BnaA05g13690D,
BnaA10g10820D, BnaC01g38590D, BnaC04g29370D, BnaC06g08850D, BnaAnng20450D, BnaC01g25550D, BNAA06G01310D, BnaA04g07400D, BnaCnng59380D, BnaC01g20710D, BnaCnng60350D, BnaA04g20220D, BnaC05g12320D, BnaAnng04660D, BnaC06g23080D, BnaA03g31960D, BnaC08g26510D, BnaA03g26840D, BnaC07g45620D, BnaA05g15780D, BnaC04g48410D, BnaA04g00650D, BnaA03g31340D, BnaA06g17460D, BnaC01g25410D,
BnaAnng12350D, BnaA02g02820D, BnaA09g51150D, BnaCnng41510D, BnaAnng20300D, BnaA08g25490D, BnaC05g01490D, BnaC01g37810D, BnaC08g20790D, BnaCnng58040D, BnaA09g18720D, BnaC01g10470D, BnaCnng42700D, BnaCnng74560D, BnaC06g25900D, BnaAnng23710D, BnaC07g48140D, BnaC07g22060D, BnaC07g36490D, BnaA07g18310D, BnaC03g57440D, BnaA01g30580D, BnaC03g16900D, BnaC07g15070D, BnaC07g03610D,
BnaC03g65880D, BnaC06g07850D, BnaC06g11150D, BnaC06g23430D, BnaC04g11540D, BnaC01g10860D, BnaA05g01230D, BnaA01g03230D, BnaC08g03390D, BnaC01g06300D, BnaC06g22470D, BnaA02g33000D, BnaC05g45670D, BnaC06g22800D, BnaC01g08620D, BnaAnng15080D, BnaC03g75570D, BnaAnng07950D, BnaA06g25180D, BnaA03g01850D, BnaA07g01500D, BnaC02g21480D, BnaA04g26730D, BnaC05g22380D, BnaC04g53350D,
BnaCnng06230D, BnaC01g38420D, BnaA05g15750D, BnaCnng35330D, BnaC03g23880D, BnaC03g77410D, BnaC02g36660D, BnaAnng29510D, BnaCnng12260D, BnaC07g04290D, BnaC08g14680D, BnaCnng10610D, BnaC04g23500D, BnaAnng06730D, BnaA03g19900D, BnaC08g37490D, BnaA08g15770D, BnaC07g49570D, BnaCnng18380D, BnaA02g19940D, BNAC06G06900D, BnaC03g56640D, BnaC03g17620D, BnaC01g17310D, BnaC07g49190D,
BnaA05g10960D, BnaA01g32780D, BnaA04g22790D, BnaA03g07570D, BnaA01g25830D, BnaC08g39970D, BnaC01g05800D, BnaA10g16200D, BnaC01g02050D, BnaA09g05700D, BnaA02g34840D, BnaC06g24860D, BnaC06g23600D, BnaA05g05400D, BnaA10g29080D, BnaA03g05570D, BnaC05g03320D, BnaCnng76350D, BnaC07g48790D, BnaA09g51180D, BNAA05G26800D, BnaA04g24240D, BnaCnng04930D, BnaC02g35040D, BnaC09g16200D,
BnaC02g25780D, BnaC07g44840D, BnaCnng60460D, BnaA02g30310D, BnaA04g18570D, BnaA01g26780D, BnaCnng75930D, BnaA05g22660D, BnaC05g37640D, BnaCnng40350D, BnaA07g25250D, BnaA02g36950D, BnaA08g00660D, BnaC04g55770D, BnaA03g05920D, BnaC03g59820D, BnaC09g38350D, BnaAnng26170D, BnaA07g24360D, BnaCnng03220D, BnaCnng20100D, BnaA01g04770D, BnaA09g14430D, BnaA06g39770D, BnaA03g24860D,
BnaC03g60380D, BnaC01g38410D, BnaA06g06210D, BnaC09g22550D, BnaCnng66990D, BnaA02g20780D, BnaA07g16150D, BnaAnng03660D, BnaC03g51360D, BnaA07g16540D, BnaA04g22150D, BnaCnng10040D, BnaA03g20560D, BnaC02g38760D, BnaC03g17310D, BnaA07g13620D, BnaC04g00560D, BnaCnng05930D, BnaA09g06780D, BnaC07g29350D, BnaC02g33880D, BnaC01g37820D, BnaCnng05530D, BnaAnng29430D, BnaA03g56070D,
BnaC03g50900D, BnaA07g01480D, BnaA09g29510D, BnaA01g10770D, BnaC06g12420D, BnaAnng14130D, BnaA01g08790D, BnaA07g38100D, BnaA03g22170D, BnaA10g22560D, BnaA07g28480D, BnaA09g39640D, BnaC09g46930D, BnaC05g51430D, BnaC03g04640D, BnaCnng08120D, BnaC08g45690D, BnaA01g21690D, BnaC01g18350D, BnaA02g28050D, BnaCnng00380D, BnaA05g04860D, BnaA06g07060D, BnaC03g19750D, BnaC03g19870D,
BnaA09g18910D, BnaA03g17220D, BnaC09g27710D, BnaC07g14350D, BnaA04g23160D, BnaA09g06070D, BnaA03g19790D, BnaA01g16640D, BNAA09G01150D, BnaC02g47870D, BnaC07g20420D, BnaC05g01920D, BnaC04g03670D, BnaC07g00400D, BnaC04g51460D, BnaCnng22710D, BnaC05g42360D, BnaAnng12410D, BnaA10g14040D, BnaC04g48190D, BnaA06g21260D, BnaC05g16290D, BnaC06g28910D, BnaA08g12840D, BNAC05G49740D,
BnaC01g10010D, BnaC05g23820D, BnaA03g34280D, BnaC05g10400D, BnaA07g18350D, BnaC03g00290D, BnaC01g26590D, BnaA05g21930D, BnaA02g07560D, BnaC07g41710D, BnaA03g03250D, BnaC07g21360D, BnaC04g25790D, BnaA06g24120D, BnaC03g14550D, BnaA01g25750D, BnaC08g35760D, BnaC01g37670D, BnaAnng37020D, BnaAnng04700D, BnaC02g09420D, BnaA02g17350D, BnaC07g24330D, BnaC09g10370D, BnaA06g14430D,
BNAA06G14230D, BnaA06g28820D, BnaAnng01090D, BnaC04g37930D, BnaA04g02330D, BnaC06g26360D, BnaC01g20060D, BnaA03g08480D, BnaA07g08800D, BnaC09g24680D, BnaA05g27650D, BnaC09g01400D, BnaA07g36160D, BnaC03g36360D, BnaC04g56520D, BnaA03g03050D, BnaC03g02370D, BnaC05g34140D, BnaA06g17130D, BnaC07g35020D, BnaCnng18390D, BnaC06g29480D, BnaAnng14000D, BnaA04g17470D, BNACNNG68240D,
BnaA06g15670D, BnaC03g39040D, BnaA01g30410D, BnaA09g16150D, BnaA04g21540D, BnaA08g09530D, BNAC05G40820D, BnaA09g02000D, BnaC09g00220D, BnaC01g36430D, BnaC01g25220D, BnaC03g68250D, BnaA03g08800D, BnaCnng51380D, BnaC02g14880D, BnaAnng01420D, BnaA05g18040D, BnaA03g02730D, BnaA03g30970D, BnaA06g30610D, BnaA04g02520D, BnaC07g19120D, BnaA07g17610D, BnaC05g32810D, BnaC05g10020D,
BnaA09g55200D, BnaA02g05570D, BnaAnng17850D, BnaCnng00120D, BnaC09g34760D, BnaC02g38170D, BnaA10g12040D, BnaA03g12630D, BnaA10g00700D, BnaC09g18720D, BnaC08g17600D, BnaCnng06350D, BnaC09g08340D, BnaC08g21000D, BnaA08g27720D, BnaC04g04750D, BnaUnng04450D, BnaC09g46520D, BnaC08g01010D, BnaCnng58610D, BnaC01g07660D, BnaC02g02220D, BnaC05g19860D, BnaA09g44800D, BnaA09g43360D,
BnaC06g29780D, BnaA06g06040D, BnaA01g18680D, BnaC01g22230D, BnaCnng16180D, BnaC09g40130D, BnaC05g10970D, BnaCnng39070D, BnaC07g07620D, BnaA10g10550D, BnaC05g10540D, BnaC09g09730D, BnaC02g02730D, BnaA01g03050D, BnaC09g47720D, BnaA02g23590D, BnaA03g34290D, BnaA09g47900D, BnaC07g02740D, BnaA05g13520D, BnaA05g08120D, BnaC06g17240D, BnaCnng23650D, BnaA05g26690D, BnaC04g49930D,
BnaC05g42330D, BnaC09g47840D, BnaC09g14590D, BnaC07g18980D, BnaC02g12910D, BnaA10g22960D, BnaCnng71450D, BnaC07g10300D, BnaAnng13410D, BnaA09g11970D, BnaUnng00940D, BnaA10g12880D, BnaC07g25270D, BnaC05g14260D, BnaA05g21220D, BnaC03g42340D, BnaA07g01510D, BnaC03g74280D, BnaC05g16610D, BnaA09g36870D, BnaC01g29070D, BnaC09g33690D, BnaC02g43870D, BnaAnng11150D, BnaC05g29940D,
BnaC06g35710D, BnaA07g11960D, BnaA03g53000D, BnaC09g29400D, BnaA06g25460D, BnaA10g26380D, BnaC04g40610D, BnaA03g13290D, BnaC08g49370D, BnaA03g07070D, BnaA03g28670D, BnaC08g26280D, BnaA06g28120D, BnaC07g36450D, BnaA06g28160D, BnaA10g21160D, BNAC01G21240D, BnaA05g13700D, BnaA05g23830D, BnaC02g38330D, BnaA03g23950D, BnaAnng05840D, BnaCnng00660D, BnaC09g09880D, BnaC02g16730D,
BnaC04g20090D, BnaA05g06940D, BnaC09g41320D, BnaA02g01330D, BnaC05g10710D, BnaC07g50980D, BnaC05g11300D, BnaA07g07990D, BnaAnng04110D, BnaA07g04830D, BnaC09g45810D, BnaC04g00430D, BnaC05g15530D, BnaC05g13920D, BnaC07g48640D, BnaC09g07870D, BnaA03g50990D, BnaA02g29450D, BnaCnng37230D, BnaA09g01960D, BnaA03g07060D, BnaC03g10810D, BnaC08g14580D, BnaA04g07410D, BnaA06g16020D,
BnaAnng06610D, BnaA03g17740D, BnaC09g17130D, BnaC04g05060D, BnaA10g23570D, BnaA01g09250D, BnaA07g35240D, BnaA03g49360D, BnaA07g06450D, BNAA07G36090D, BnaA01g32900D, BnaA08g02200D, BnaA10g25180D, BnaA06g14840D, BnaA10g07400D, BnaC02g00540D, BnaC01g02430D, BNAA07G09370D, BnaA02g06830D, BnaA03g15760D, BnaC05g40550D, BNAC07G12430D, BnaA08g21810D, BnaCnng02920D, BnaA04g11910D,
BnaC01g03720D, BnaC04g47270D, BnaAnng16380D, BnaC08g31570D, BnaA03g12250D, BnaC07g46280D, BnaA01g08640D, BnaC08g42320D, BnaA10g26920D, BNAC09G33700D, BnaC03g59760D, BnaA01g20770D, BnaA08g20440D, BnaCnng18840D, BnaA04g23200D, BnaA03g40770D, BnaC03g49180D, BnaA06g21790D, BnaA09g01050D, BnaC03g77030D, BnaA07g28110D, BnaA02g10090D, BnaA10g09160D, BnaA09g49550D, BnaC06g32420D,
BnaC06g18890D, BnaC07g08640D, BnaC03g54690D, BnaC05g26660D, BnaCnng39990D, BnaA03g05150D, BnaC08g19480D, BnaC01g17900D, BnaA02g36180D, BnaA08g09820D, BnaC01g03560D, BnaA06g00730D, BnaC07g51240D, BnaA06g08640D, BnaC05g29220D, BnaA09g53390D, BnaC04g04830D, BnaCnng28260D, BnaC07g02730D, BnaC01g04490D, BnaUnng00680D, BnaC02g19810D, BnaA05g37240D, BnaC05g31140D, BnaC07g34920D,
BnaC01g37190D, BnaA06g13290D, BnaA04g26030D, BnaC08g09120D, BnaA04g26000D, BnaC04g36820D, BnaA08g25550D, BnaC03g10180D, BnaA06g08970D, BnaA07g11250D, BnaA09g24270D, BnaA08g19330D, BnaA01g17960D, BnaC03g23560D, BnaA08g28760D, BnaA05g34420D, BnaC08g19880D, BnaA06g06660D, BnaC09g10320D, BnaA09g04560D, BnaA04g11920D, BnaC06g36870D, BnaC05g17280D, BnaC05g01520D, BnaC05g10530D,
BnaC09g06900D, BnaCnng49560D, BnaC02g04660D, BnaAnng08020D, BnaC06g05480D, BnaA06g09090D, BnaC07g45190D, BnaC05g16890D, BnaC07g42540D, BNAC03G31450D, BnaC03g49090D, BnaA07g22690D, BnaA03g60250D, BnaA02g00830D, BnaA08g29940D, BnaA04g24570D, BnaA09g39340D, BnaC08g30520D, BnaA09g48710D, BnaAnng29420D, BnaA02g05130D, BnaC07g43050D, BnaA07g14320D, BnaA09g02960D, BnaA03g53300D,
BnaC06g34750D, BnaC08g37370D, BnaC04g24510D, BnaC08g23750D, BnaC04g25670D, BnaC09g16540D, BnaA01g09260D, BnaC06g36330D, BnaC08g49270D, BnaC05g34570D, BnaCnng77630D, BnaA09g07100D, BnaC05g43300D, BnaA04g05680D, BnaA03g55910D, BnaC02g15020D, BnaA03g01870D, BnaC08g19210D, BnaA05g17160D, BnaCnng20950D, BnaC05g45830D, BnaC09g43140D, BnaA09g42980D, BnaCnng31410D, BnaC02g42540D,
BnaA03g11920D, BnaC04g33750D, BnaA06g09140D, BnaC03g70850D, BnaC03g57460D, BnaC03g34580D, BnaA01g33520D, BnaA01g21170D, BnaC04g11600D, BnaC05g15810D, BnaC02g09610D, BnaA06g34730D, BnaA03g41770D, BnaC03g48580D, BNAA09G51850D, BnaC01g17570D, BnaC08g32950D, BnaC01g07650D, BnaC07g31580D, BnaA05g21720D, BnaC08g28670D, BnaC05g29230D, BnaC02g07930D, BnaC07g39980D, BnaA03g00390D,
BnaC04g23940D, BnaC03g09060D, BnaA05g03950D, BnaC09g08230D, BnaC04g33280D, BnaC05g35810D, BnaC02g05870D, BnaAnng37860D, BNAC07G40140D, BnaC09g00800D, BnaA09g43440D, BnaC03g01190D, BnaC08g31590D, BnaC02g01390D, BnaC06g35290D, BnaCnng35860D, BnaCnng10670D, BnaC03g08900D, BnaC01g28170D, BnaA04g27120D, BnaA02g26270D, BnaCnng68350D, BnaC08g00520D, BnaA06g33910D, BnaC03g56270D,
BnaC07g22050D, BnaAnng37120D, BnaA06g03230D, BnaA09g50930D, BnaA10g14460D, BnaA09g31490D, BnaC03g18700D, BnaC09g02650D, BnaC08g18230D, BnaAnng19810D, BnaA10g06240D, BnaA05g30830D, BnaC05g13210D, BnaA03g47930D, BnaC06g02570D, BnaA06g33660D, BnaAnng34580D, BnaA06g16680D, BnaA02g28160D, BnaA06g18900D, BNACNNG33190D, BnaC02g48820D, BnaC03g36510D, BnaA04g17630D, BnaC03g39550D,
BnaA09g56400D, BnaA07g16560D, BnaA03g26940D, BnaA06g10810D, BnaCnng10190D, BnaA09g56040D, BnaCnng31280D, BnaC09g46920D, BnaA08g16320D, BnaC01g12300D, BnaC03g38340D, BnaA07g17650D, BnaA07g20930D, BnaCnng03210D, BnaCnng28500D, BnaC07g13810D, BnaCnng00280D, BnaA08g17250D, BnaC03g06370D, BnaC03g61900D, BnaC06g07550D, BnaA02g34370D, BnaA05g13780D, BnaA01g18320D, BnaCnng49640D,
BnaC08g31420D, BnaC08g09480D, BnaA08g15750D, BnaA05g33700D, BnaCnng00010D, BnaCnng66190D, BnaA04g02750D, BNAA08G02240D, BnaA06g14210D, BnaA03g09740D, BnaA01g25840D, BnaA06g31570D, BnaA03g22400D, BnaC06g42370D, BnaC04g39660D, BnaC07g26120D, BnaA04g20960D, BnaA01g25030D, BnaA03g43680D, BnaA09g45290D, BnaCnng54050D, BnaA01g30290D, BnaA07g26050D, BnaA07g26320D, BnaA06g32510D,
BnaA03g50800D, BnaA07g22280D, BnaA02g30810D, BnaC09g47790D, BnaA03g13280D, BnaC02g29040D, BnaA08g19000D, BnaA06g07070D, BnaA04g28870D, BnaC03g34670D, BnaA08g04140D, BnaC03g63870D, BnaA08g21260D, BnaA09g50520D, BnaCnng17150D, BnaC07g18140D, BnaA04g11950D, BnaC07g40180D, BnaC03g09590D, BnaA08g12720D, BnaC09g07720D, BnaAnng28140D, BnaAnng36410D, BnaAnng38930D, BnaA10g27950D,
BnaC07g15470D, BnaC03g07120D, BnaC06g14230D, BNAC06G10520D, BnaC09g36620D, BnaCnng69140D, BnaC09g04060D, BnaA10g02980D, BnaA10g08660D, BnaA09g49980D, BnaC04g41110D, BnaA06g34100D, BnaA09g39750D, BnaC06g20920D, BnaA09g01040D, BnaC07g16510D, BnaC09g41840D, BnaA09g51840D, BnaC04g26540D, BnaAnng31640D, BnaA07g20210D, BnaA05g28070D, BnaC01g08380D, BnaCnng59550D, BnaA05g01670D,
BnaA02g00770D, BnaA04g01910D, BnaA03g26200D, BnaA05g15090D, BnaA08g06600D, BnaC03g70860D, BnaC09g53440D, BnaA02g29820D, BnaAnng05120D, BnaA06g28480D, BnaAnng28190D, BnaA05g32460D, BnaC09g42250D, BnaA02g33920D, BnaC03g06450D, BnaC01g15600D, BnaA05g18580D, BnaC07g23360D, BnaCnng35050D, BnaA04g06590D, BnaC09g49680D, BnaAnng38160D, BnaA06g36940D, BnaC09g33220D, BnaC05g08720D,
BnaC06g42380D, BnaC05g10080D, BnaA09g05750D, BnaC03g31790D, BnaC06g03480D, BnaA03g51220D, BnaA01g06590D, BnaA07g16580D, BnaA07g03290D, BnaA05g08240D, BnaC03g33790D, BnaA03g30570D, BnaA05g33350D, BnaA01g35070D, BnaA06g22310D, BnaA01g12190D, BnaAnng12440D, BnaCnng59370D, BnaC09g52980D, BnaC02g46770D, BnaC03g40500D, BnaA01g09880D, BnaA10g01460D, BnaC01g26440D, BnaC02g33420D,
BnaA09g47890D, BnaC07g05020D, BnaA05g32470D, BnaA07g38860D, BnaC04g33080D, BnaC05g45290D, BnaC07g27850D, BnaA10g24880D, BnaA05g34970D, BnaA08g15970D, BnaA01g19970D, BnaC04g12630D, BnaAnng36180D, BnaAnng32820D, BnaC03g20320D, BnaA10g27350D, BnaC03g66000D, BnaCnng27470D, BnaA03g00790D, BnaC05g46550D, BnaCnng74670D, BnaC01g19890D, BnaA03g27370D, BnaC08g28560D, BnaA10g21180D,
BnaA10g18020D, BnaA03g29670D, BnaA03g29810D, BnaC03g57660D, BnaA05g19320D, BnaC05g25420D, BnaC04g23460D, BnaA03g28530D, BnaAnng01690D, BnaA10g15980D, BnaA01g15390D, BnaC03g73530D, BnaC03g03630D, BnaA10g06440D, BnaC03g19810D, BnaC09g45340D, BnaC07g03460D, BnaA07g28490D, BnaA04g15100D, BnaC07g49100D, BnaA08g16710D, BnaC07g01410D, BnaC05g03210D, BnaC09g19800D, BnaC03g49120D,
BnaAnng06280D, BnaA03g17460D, BnaA09g51270D, BnaA05g18030D, BnaC02g09460D, BnaC04g35070D, BnaA02g28060D, BnaC05g10140D, BnaAnng12650D, BnaA03g00660D, BnaA05g26370D, BnaC01g17580D, BnaCnng53890D, BnaA09g01630D, BnaA03g07730D, BnaA05g01640D, BnaA10g10290D, BnaA05g05420D, BnaCnng68570D, BnaC03g06360D, BnaC09g41030D, BNACNNG41560D, BnaA01g12200D, BnaA02g14770D, BnaC02g09050D,
BnaC02g14110D, BnaA04g18840D, BNAC05G34980D, BnaA04g28750D, BnaC07g06700D, BnaA03g55790D, BnaA07g11860D, BnaC03g56280D, BNAC03G46860D, BnaC05g39630D, BnaC02g04820D, BnaA10g04740D, BnaC03g19180D, BnaC03g56080D, BnaC05g28470D, BnaC07g44630D, BnaC03g37400D, BnaC09g34420D, BnaC09g52040D, BnaC05g03350D, BnaC02g43570D, BnaA10g07100D, BnaA03g20070D, BnaA10g01420D, BnaA06g04720D,
BnaA06g02870D, BnaC05g43310D, BnaC05g09060D, BnaC04g42720D, BnaCnng03980D, BNACNNG01430D, BnaC08g43930D, BnaC08g24200D, BnaA06g33880D, BnaA09g49670D, BnaA02g28850D, BnaA05g02720D, BnaA03g05910D, BnaA06g15330D, BnaC03g42390D, BnaA03g02350D, BnaCnng23620D, BnaA09g21380D, BnaA02g04500D, BnaCnng21650D, BnaC07g39970D, BnaC08g37750D, BnaC07g31680D, BnaC03g66110D, BnaA09g29210D,
BnaA07g20920D, BnaCnng31270D, BnaC01g13870D, BnaC01g42390D, BnaC06g00010D, BnaA10g22170D, BnaA04g29410D, BnaA03g57060D, BnaA01g22850D, BnaC09g04380D, BnaC08g49260D, BnaCnng24790D, BnaA03g01320D, BnaC09g38770D, BnaC02g31780D, BnaC04g10060D, BnaC09g30490D, BnaCnng71550D, BnaA02g35820D, BnaA05g34680D, BnaA04g22110D, BnaA05g33760D, BnaA10g24870D, BnaA09g53690D, BnaA09g52830D,
BnaA03g05310D, BnaC03g48950D, BnaCnng24510D, BnaC02g43770D, BnaAnng23040D, BnaC09g16530D, BnaA10g01430D, BnaA09g39910D, BnaC03g22360D, BnaA03g40120D, BnaA05g00820D, BnaA10g27650D, BnaA06g15660D, BnaAnng13200D, BnaC07g03410D, BnaA07g08320D, BnaA09g32600D, BnaC07g32000D, BnaC06g20320D, BnaA04g09480D, BnaC02g11900D, BnaC03g21390D, BnaA04g22970D, BnaC08g25390D, BnaA03g47690D,
BnaA01g34380D, BnaC07g34720D, BnaCnng02130D, BnaA09g05460D, BnaC09g34310D, BnaC04g18860D, BnaC08g43990D, BnaC02g15920D, BnaC03g67920D, BnaC03g28490D, BnaC03g61890D, BnaCnng01970D, BnaC04g51910D, BnaC02g10620D, BnaC07g15460D, BnaC09g45450D, BnaAnng23450D, BnaCnng00740D, BnaA01g16960D, BnaCnng45320D, BnaCnng63290D, BnaC09g33560D, BnaA09g08490D, BnaA04g02300D, BnaC07g50120D,
BnaA07g02320D, BnaAnng20460D, BnaC01g10850D, BnaA08g11020D, BnaC09g42660D, BNAC06G23320D, BnaC03g08910D, BnaA10g17420D, BnaC01g22330D, BnaC03g09780D, BnaA09g54920D, BnaCnng20980D, BnaC03g73990D, BnaC04g55460D, BnaA05g02200D, BnaC03g04680D, BnaA10g26900D, BnaA10g02460D, BnaA08g18280D, BnaA05g13870D, BnaC04g54750D, BnaA10g26530D, BnaC09g47830D, BnaA10g12030D, BnaA04g07390D,
BnaA06g05890D, BnaA03g58160D, BnaA09g47800D, BnaA10g12460D, BnaCnng48720D, BnaA03g17680D, BnaAnng37840D, BnaC02g41880D, BnaC02g12070D, BnaC03g37060D, BnaA04g01900D, BNAA09G54510D, BnaA05g30300D, BnaA05g28820D, BnaC06g09940D, BnaA08g00880D, BnaC07g22030D, BnaA10g23220D, BnaA04g22120D, BnaC09g37230D, BnaCnng56480D, BnaAnng16350D, BnaA05g08960D, BnaC01g27860D, BnaA06g11570D,
BnaC05g12390D, BnaCnng22700D, BnaC03g01650D, BnaA04g22350D, BnaC04g50760D, BnaA03g16430D, BnaC08g44740D, BnaA09g05120D, BnaC05g13840D, BnaC08g21090D, BnaA02g06190D, BnaC07g26180D, BnaA03g02930D, BnaC02g46530D, BnaA09g23460D, BnaC04g00470D, BnaC02g39760D, BnaA08g27220D, BnaC01g24790D, BnaC07g05700D, BnaC08g11480D, BnaA02g16450D, BnaCnng12970D, BnaC08g19590D, BnaA08g11190D,
BnaC02g43290D, BnaAnng00790D, BnaA08g16260D, BnaC03g67010D, BnaAnng27060D, BnaC01g40800D, BnaC03g52710D, BnaC02g03690D, BnaAnng34200D, BnaC03g24060D, BnaA08g19710D, BnaA01g33310D, BNAA06G22350D, BnaA08g21250D, BnaA05g21800D, BnaC04g49900D, BnaC09g18980D, BnaA08g13440D, BnaC05g19740D, BnaC05g50130D, BnaCnng25900D, BnaC09g19590D, BnaC01g14740D, BnaC04g43210D, BnaC06g34700D,
BnaA01g21130D, BnaA09g06140D, BnaC02g02000D, BNAC08G45960D, BnaA02g09870D, BnaA08g16270D, BnaC05g42350D, BnaA09g41010D, BnaC03g22870D, BnaC01g34160D, BNAA08G26510D, BnaCnng60730D, BnaA10g07410D, BnaA05g26700D, BnaA08g13160D, BnaC04g29180D, BnaC07g03150D, BnaC05g40560D, BnaA10g21890D, BnaCnng44010D, BnaA10g15740D, BnaA09g40160D, BnaA03g17850D, BnaC02g32870D, BnaA03g01310D,
BnaA03g36650D, BnaA08g12630D, BnaC03g45970D, BnaA05g29880D, BnaC01g01840D, BnaAnng05870D, BnaA10g20370D, BnaC08g43470D, BnaC01g36000D, BnaC03g73560D, BnaA06g09100D, BnaA01g32060D, BnaA10g29190D, BnaC09g07250D, BnaCnng77620D, BNAA03G49560D, BnaC07g00010D, BnaA07g16820D, BnaC05g18680D, BnaC04g24010D, BnaC04g45130D, BnaC08g41290D, BnaA01g04840D, BnaC03g45740D, BnaCnng36360D,
BnaC09g24670D, BnaA02g20790D, BnaA03g25140D, BNAA08G31220D, BnaC04g04870D, BnaA07g35480D, BnaA07g19630D, BnaA09g35210D, BnaC05g04730D, BnaC08g24870D, BnaC06g15520D, BnaC07g26780D, BnaAnng21410D, BnaCnng69370D, BnaAnng17840D, BnaC03g48520D, BnaC03g34340D, BnaC04g43010D, BnaC07g16060D, BnaC05g04750D, BnaC01g32120D, BnaC06g39750D, BnaCnng26620D, BnaA10g27470D, BnaCnng09180D,
BnaC09g13490D, BnaA07g04360D, BnaA07g04610D, BnaA08g29350D, BnaAnng05520D, BnaA08g10990D, BnaC03g42820D, BnaA03g16400D, BnaC05g45680D, BnaCnng02610D, BnaCnng32690D, BnaA01g03380D, BnaA03g07140D, BnaA09g19510D, BnaA02g26510D, BnaA02g01570D, BnaA04g06670D, BnaAnng35200D, BnaC04g22200D, BnaA10g26650D, BnaA06g11020D, BnaC09g29250D, BnaA03g29730D, BnaAnng39600D, BnaC07g01890D,
BnaA05g29860D, BnaC09g10940D, BnaC01g06380D, BnaA09g04850D, BnaC06g40410D, BnaA01g01430D, BnaA02g03500D, BnaA06g28830D, BnaC06g35300D, BnaA07g22270D, BnaA07g36260D, BnaC06g35280D, BnaCnng46960D, BnaC01g42380D, BnaA02g34120D, BnaA06g27880D, BnaC03g13300D, BnaC03g69230D, BnaCnng09640D, BnaA08g19560D, BnaCnng41160D, BnaC09g09660D, BnaA08g12730D, BnaA06g22470D, BnaA06g14160D,
BnaA05g06570D, BnaC08g15580D, BNACNNG31240D, BnaCnng05520D, BnaC09g00200D, BnaA09g12750D, BnaA10g12520D, BnaC04g31700D, BNAC03G07800D, BnaC01g40380D, BnaC08g01940D, BnaC05g13560D, BnaC01g07910D, BnaA07g18690D, BnaA02g01860D, BnaA09g25210D, BnaA02g34130D, BnaA10g25170D, BnaA06g16520D, BnaC02g09040D, BnaC01g18820D, BnaA08g18000D, BnaC07g48450D, BnaA05g33480D, BnaA09g17670D,
BnaA07g28960D, BnaC02g44400D, BnaC06g11880D, BnaC05g04840D, BnaA07g12730D, BnaA03g55920D, BnaC01g32030D, BnaC05g26670D, BnaC01g34830D, BnaC04g04760D, BnaC03g00670D, BnaA01g32490D, BnaA05g26950D, BnaCnng00140D, BnaA08g14420D, BnaA10g21320D, BNAC05G45890D, BnaC04g56260D, BnaCnng03230D, BnaCnng37410D, BnaC04g28400D, BnaA02g37160D, BnaA01g16700D, BnaC01g00610D, BnaC07g43680D,
BnaC01g06310D, BnaA09g56290D, BnaA09g22060D, BnaC09g53550D, BnaCnng18330D, BnaC01g29740D, BnaA10g09870D, BnaC05g03340D, BnaC08g38960D, BnaAnng07280D, BnaA04g07440D, BnaC03g65810D, BnaC09g52050D, BnaC05g44670D, BnaC04g02220D, BnaA05g33750D, BnaC08g37740D, BnaAnng39330D, BnaCnng39830D, BnaA05g33380D, BnaA03g22350D, BnaC07g32850D, BnaA01g31790D, BnaC04g53600D, BnaC03g15690D,
BnaC03g71970D, BnaC06g04680D, BnaA10g10280D, BnaC07g12500D, BnaA02g04190D, BnaA09g44420D, BnaC07g08600D, BnaA06g22480D, BnaC09g04010D, BnaA03g28620D, BnaC03g54080D, BnaAnng09580D, BnaA10g21350D, BnaC04g09670D, BnaA03g14650D, BnaA03g30420D, BnaC09g06810D, BnaC08g46700D, BNAC05G08260D, BnaA10g03350D, BnaC05g25940D, BnaC03g50810D, BnaA05g15920D, BnaA02g28480D, BnaC03g24920D,
BnaC03g71230D, BnaC09g29260D, BnaA05g33360D, BnaCnng39710D, BnaC04g29650D, BnaC03g15550D, BnaA03g11090D, BnaC08g37450D, BnaC05g09710D, BnaA03g18310D, BnaA03g03220D, BnaA06g36120D, BnaC09g05830D, BnaA01g02460D, BnaCnng66390D, BnaA09g04310D, BnaC04g23270D, BnaC05g35520D, BnaC09g33230D, BnaA07g09020D, BnaA10g14860D, BNAC09G45360D, BnaCnng30820D, BnaA08g00670D, BnaC08g07950D,
BnaC04g47540D, BnaC04g32950D, BnaA10g21240D, BnaA07g21840D, BnaA01g06380D, BnaA07g07900D, BnaC09g38570D, BnaC03g02010D, BnaA04g22840D, BnaC06g43110D, BnaC01g32790D, BnaC04g27740D, BnaC05g07990D, BnaA04g28020D, BnaC07g38960D, BnaC04g00920D, BnaC01g16700D, BnaC06g41860D, BnaA06g28340D, BnaCnng39920D, BnaC06g07770D, BnaC06g12710D, BnaAnng41380D, BnaA07g36320D, BnaA05g31140D,
BnaC03g10010D, BnaA02g11740D, BnaC01g36440D, BnaA01g20610D, BnaC06g15500D, BnaC03g40470D, BnaUnng04280D, BnaC02g08130D, BnaA06g01360D, BnaC02g37900D, BnaA09g31400D, BnaC05g21920D, BnaCnng03810D, BnaC07g11450D, BnaC03g00660D, BnaC04g07010D, BnaC04g02730D, BnaC06g18410D, BnaA10g04540D, BnaA07g31030D, BnaA07g19980D, BNAA06G06610D, BnaC07g34710D, BnaA08g08100D, BnaA09g28340D,
BnaC05g44850D, BnaA08g17240D, BnaA01g32290D, BnaC04g50940D, BnaC06g17310D, BnaC09g01430D, BnaC06g42550D, BnaA09g45000D, BnaC02g06360D, BnaCnng60180D, BnaC03g54400D, BnaC02g23600D, BnaC07g15130D, BnaC06g12380D, BnaC05g43240D, BnaC07g06500D, BnaC06g29980D, BnaCnng03970D, BnaC02g21890D, BnaC01g10970D, BnaA06g26970D, BnaC06g41080D, BnaC07g03140D, BnaC06g39340D, BnaA07g04930D,
BnaA05g25710D, BnaC05g51760D, BnaAnng12110D, BnaA09g27800D, BnaA03g16390D, BnaC05g02310D, BnaCnng59220D, BnaA05g32950D, BnaC08g31350D, BnaA06g35020D, BnaA10g03340D, BnaAnng35630D, BnaC06g19700D, BnaC03g06620D, BnaC01g17680D, BnaA02g35860D, BnaC09g29420D, BnaC05g25930D, BnaC08g01170D, BnaA05g11110D, BnaA09g02280D, BnaCnng70760D, BNAA04G00480D, BnaC05g30450D, BnaC05g33800D,
BnaC03g35050D, BnaA03g04680D, BnaC09g52430D, BnaA09g12410D, BnaA06g32180D, BnaC07g48150D, BnaC01g22200D, BnaA04g09010D, BnaA09g34520D, BnaA05g16610D, BnaA01g37340D, BnaA10g02730D, BnaCnng49160D, BnaA08g22630D, BnaCnng64470D, BnaA09g24940D, BnaA01g33490D, BnaA10g10830D, BnaA02g07020D, BnaA07g11190D, BNAC03G49810D, BnaC05g44930D, BnaA03g44650D, BnaA06g02020D, BnaA10g23260D,
BnaC03g72110D, BnaC03g04330D, BnaC02g46520D, BnaA04g12400D, BnaC04g42060D, BnaA04g03850D, BnaA06g28140D, BnaC05g16010D, BnaA02g30430D, BnaC08g09970D
